Bacterial chemotaxis - Geobacillus kaustophilus
KEGG pathway gka02030
Organism: Geobacillus kaustophilus (Prokaryotes > Bacteria > Bacilli > Geobacillus)
Projected from a reference pathway through KEGG orthologs, so not all of it need apply to this organism.
Class: Cellular Processes > Cell motility

Chemotaxis is the process by which cells sense chemical gradients in their environment and then move towards more favorable conditions. In chemotaxis, events at the receptors control autophosphorylation of the CheA histidine kinase, and the phosphohistidine is the substrate for the response regulator CheY, which catalyzes the transfer of the phosphoryl group to a conserved aspartate. The resulting CheY-P can interact with the switch mechanism in the motor. This interaction causes a change in behavior, such as in direction or speed of rotation of flagella.

Interactions and regulation (reference wiring, genes placed by orthology)
- cheA activates cheY/GK1340 [cheY] and cheB by phosphorylation.
- cheB activates and inhibits GK0369 [mcp] group (GK0369 [mcp], GK1020 [mcp], GK1311 [mcp], GK3372 [mcp]) by demethylation.
- GK0369 [mcp] group activates the complex of cheW/GK2346 [cheW] + cheA.
- cheY/GK1340 [cheY] acts indirectly on the complex of fliY + fliM + fliG.
- cheY/GK1340 [cheY] dissociates from cheC.
- cheC binds cheD.
- cheD activates GK0369 [mcp] group.
- The complex of fliY + fliM + fliG acts indirectly on the complex of motA + motB.
- cheR activates and inhibits GK0369 [mcp] group by methylation.
- fliY inhibits cheY/GK1340 [cheY] by dephosphorylation.
- D-Ribose activates GK1913 [rbsB]/GK3226 [rbsB].

Genes
- GK0369: methyl-accepting chemotaxis protein [K03406]
- GK1020: methyl-accepting chemotaxis protein [K03406]
- GK1311: methyl-accepting chemotaxis protein [K03406]
- GK3372: methyl-accepting chemotaxis protein [K03406]
- GK1913: sugar ABC transporter (sugar-binding protein) [K10439]
- GK3226: ribose ABC transporter (ribose-binding protein) [K10439]
- cheA (GK1242): two-component sensor histidine kinase (chemotaxis protein) [K03407; EC 2.7.13.3]
- cheW (GK1243): chemotaxis signal transduction protein [K03408]
- GK2346: chemotaxis protein [K03408]
- cheY (GK1232): two-component response regulator involved in modulation of flagellar [K03413]
- GK1340: two-component response regulator [K03413]
- cheC (GK1244): chemotactic methyltransferase inhibitor [K03410]
- cheB (GK1241): methyl-accepting chemotaxis protein (MCP)-glutamate methylesterase (two-component response regulator) [K03412; EC 3.1.1.61, 3.5.1.44]
- cheD (GK1245): protein required for methylation of methyl-accepting chemotaxis protein (MCPs) [K03411; EC 3.5.1.44]
- cheR (GK2208): chemotactic methyltransferase [K00575; EC 2.1.1.80]
- fliG (GK1220): flagellar motor switch protein [K02410]
- fliM (GK1230): flagellar motor switch protein [K02416]
- fliY (GK1231): flagellar motor switch protein [K02417]
- motA (GK2530): motility protein A (flagellar motor rotation) [K02556]
- motB (GK2531): motility protein B (flagellar motor rotation) [K02557]
